AGORA2 Robinsoniella peoriensis WT: Glycerophospholipid metabolism (part 1 of 2)
Organism: Robinsoniella peoriensis WT
161 reactions and 28 genes.

1. 14-methyl-hexa-decanoyl-ACP[acyl-carrier-protein] transferase (AIHPDCOATA), EC 2.3.1.180
   14-methyl-hexa-decanoyl-ACP + CoA <=> acyl carrier protein + fa12coa,Anteiso-C17:0 CoA Anteisoheptadecanoyl-CoA  (cytosol)
   Genes: QR40_RS15935
   MetaNetX MNXR53361

2. 2-methylbutanoyl-CoA[acyl-carrier-protein] transferase (2MBCOATA), EC 2.3.1.180
   2-methylbutanoyl-CoA(4-) + acyl carrier protein <=> 2-methylbutanoyl-ACP,2-methylbutyryl-ACP + CoA  (cytosol)
   Genes: QR40_RS15935
   MetaNetX MNXR53357

3. 12-methyl-tetra-decanoyl-ACP[acyl-carrier-protein] transferase (AIPDCOATA), EC 2.3.1.180
   12-methyl-tetra-decanoyl-ACP + CoA <=> acyl carrier protein + fa4coa,Anteiso-C15:0 CoA Anteisopentadecanoyl-CoA  (cytosol)
   Genes: QR40_RS15935
   MetaNetX MNXR53360

4. 2-methylpropionyl-CoA[acyl-carrier-protein] transferase (IBCOATA), EC 2.3.1.180
   acyl carrier protein + isobutyryl-CoA(4-) <=> 2-methylpropionyl-ACP,isobutyryl-ACP + CoA  (cytosol)
   Genes: QR40_RS15935
   MetaNetX MNXR53359

5. 14-methyl-pentadecanoyl-ACP[acyl-carrier-protein] transferase (IHDCOATA), EC 2.3.1.180
   14-methyl-pentadecanoyl-ACP + CoA <=> acyl carrier protein + fa6coa,Iso-C16:0 CoA Isohexadecanoyl-CoA  (cytosol)
   Genes: QR40_RS15935
   MetaNetX MNXR53365

6. 15-methyl-hexa-decanoyl-ACP[acyl-carrier-protein] transferase (IHPDCOATA), EC 2.3.1.180
   15-methyl-hexa-decanoyl-ACP + CoA <=> acyl carrier protein + fa11coa, Iso-C17:0 CoA Isoheptadecanoyl-CoA  (cytosol)
   Genes: QR40_RS15935
   MetaNetX MNXR53363

7. 13-methyl-tetra-decanoyl-ACP[acyl-carrier-protein] transferase (IPDCOATA), EC 2.3.1.180
   13-methyl-tetra-decanoyl-ACP + CoA <=> acyl carrier protein + fa3coa,Iso-C15:0 CoA Isopentadecanoyl-CoA  (cytosol)
   Genes: QR40_RS15935
   MetaNetX MNXR53362

8. 12-methyl-tridecanoyl-ACP[acyl-carrier-protein] transferase (ITDCOATA), EC 2.3.1.180
   12-methyl-tridecanoyl-ACP + CoA <=> acyl carrier protein + fa1coa,Iso-C14:0 CoA Isotetradecanoyl-CoA  (cytosol)
   Genes: QR40_RS15935
   MetaNetX MNXR53364

9. 3-methylbutanoyl-CoA[acyl-carrier-protein] transferase (IVCOATA), EC 2.3.1.180
   acyl carrier protein + Isovaleryl-CoA <=> 3-methylbutanoyl-ACP,isovaleryl-ACP + CoA  (cytosol)
   Genes: QR40_RS15935
   MetaNetX MNXR53358

10. hexadecanoyl-ACP[acyl-carrier-protein] transferase (PMTCOATA), EC 2.3.1.180
   CoA + Palmitoyl-ACP (n-C16:0ACP) <=> acyl carrier protein + Palmitoyl-CoA (n-C16:0CoA)  (cytosol)
   Genes: QR40_RS15935
   MetaNetX MNXR78083

11. stearyl-ACP[acyl-carrier-protein] transferase (STCOATA), EC 2.3.1.180
   CoA + Octadecanoyl-ACP (n-C18:0ACP) <=> acyl carrier protein + Stearoyl-CoA (n-C18:0CoA)  (cytosol)
   Genes: QR40_RS15935
   MetaNetX MNXR53368

12. tetradecanoyl-ACP[acyl-carrier-protein] transferase (TDCOATA), EC 2.3.1.180
   CoA + Myristoyl-ACP (n-C14:0ACP) <=> acyl carrier protein + Tetradecanoyl-CoA (n-C14:0CoA)  (cytosol)
   Genes: QR40_RS15935
   MetaNetX MNXR53366

13. myristoyl-1-acylglycerol-3-phosphate O-acyltransferase (ACOAAGPAT140), EC 2.3.1.51
   1-tetradecanoyl-sn-glycerol 3-phosphate + Tetradecanoyl-CoA (n-C14:0CoA) => CoA + 1,2-ditetradecanoyl-sn-glycerol 3-phosphate  (cytosol)
   Genes: QR40_RS07265 or QR40_RS27685
   MetaNetX MNXR94333

14. CDP-diacylglycerol synthetase (n-C14:0) (DASYN140), EC 2.7.7.41
   CTP + H+ + 1,2-ditetradecanoyl-sn-glycerol 3-phosphate => CDP-1,2-ditetradecanoylglycerol + Diphosphate  (cytosol)
   Genes: QR40_RS01250
   MetaNetX MNXR82152

15. Phosphatidylglycerol synthase (n-C14:0) (PGSA140), EC 2.7.8.5
   CDP-1,2-ditetradecanoylglycerol + Glycerol 3-phosphate => CMP + H+ + Phosphatidylglycerophosphate (ditetradecanoyl, n-C14:0)  (cytosol)
   Genes: QR40_RS22350 or QR40_RS05495 or QR40_RS02900
   MetaNetX MNXR69693

16. Phosphatidylserine syntase (n-C14:0) (PSSA140), EC 2.7.8.8
   CDP-1,2-ditetradecanoylglycerol + L-serine => CMP + H+ + phosphatidylserine (ditetradecanoyl, n-C14:0)  (cytosol)
   Genes: QR40_RS16305
   MetaNetX MNXR69813

17. Phosphatidylserine decarboxylase (n-C14:0) (PSD140), EC 4.1.1.65
   H+ + phosphatidylserine (ditetradecanoyl, n-C14:0) => CO2 + phosphatidylethanolamine (ditetradecanoyl, n-C14:0)  (cytosol)
   Genes: QR40_RS16310
   MetaNetX MNXR69802

18. stearoyl-1-acylglycerol-3-phosphate O-acyltransferase (ACOAAGPAT180), EC 2.3.1.51
   1-octadecanoyl-sn-glycerol 3-phosphate + Stearoyl-CoA (n-C18:0CoA) => CoA + 1,2-dioctadecanoyl-sn-glycerol 3-phosphate  (cytosol)
   Genes: QR40_RS07265 or QR40_RS27685
   MetaNetX MNXR94334

19. CDP-diacylglycerol synthetase (n-C18:0) (DASYN180), EC 2.7.7.41
   CTP + H+ + 1,2-dioctadecanoyl-sn-glycerol 3-phosphate => CDP-1,2-dioctadecanoylglycerol + Diphosphate  (cytosol)
   Genes: QR40_RS01250
   MetaNetX MNXR82154

20. Phosphatidylglycerol synthase (n-C18:0) (PGSA180), EC 2.7.8.5
   CDP-1,2-dioctadecanoylglycerol + Glycerol 3-phosphate => CMP + H+ + Phosphatidylglycerophosphate (dioctadecanoyl, n-C18:0)  (cytosol)
   Genes: QR40_RS05495 or QR40_RS02900 or QR40_RS22350
   MetaNetX MNXR69698

21. phosphatidylglycerol phosphate phosphatase (n-C18:0) (PGPP180), EC 3.1.3.27
   H2O + Phosphatidylglycerophosphate (dioctadecanoyl, n-C18:0) => Phosphatidylglycerol (dioctadecanoyl, n-C18:0) + phosphate  (cytosol)
   MetaNetX MNXR69686

22. stearoyl-cardiolipin synthase (CLPNS180), EC 2.7.8.-
   2 Phosphatidylglycerol (dioctadecanoyl, n-C18:0) <=> cardiolipin (tetraoctadecanoyl, n-C18:0) + Glycerol  (cytosol)
   Genes: QR40_RS23560 or QR40_RS00530
   MetaNetX MNXR80555

23. myristoyl-cardiolipin synthase (CLPNS140), EC 2.7.8.-
   2 Phosphatidylglycerol (ditetradecanoyl, n-C14:0) <=> cardiolipin (tetratetradecanoyl, n-C14:0) + Glycerol  (cytosol)
   Genes: QR40_RS23560 or QR40_RS00530
   MetaNetX MNXR94338

24. palmitoyl-cardiolipin synthase (CLPNS160), EC 2.7.8.-
   2 Phosphatidylglycerol (dihexadecanoyl, n-C16:0) <=> cardiolipin (tetrahexadecanoyl, n-C16:0) + Glycerol  (cytosol)
   Genes: QR40_RS23560 or QR40_RS00530
   MetaNetX MNXR80553

25. anteisopentadecanoyl-cardiolipin synthase (CLPNSAI15), EC 2.7.8.-
   2 Phosphatidylglycerol (12-methyl-tetradecanoyl, anteiso-C15) <=> cardiolipin (12-methyl-tetradecanoyl, anteiso-C15) + Glycerol  (cytosol)
   Genes: QR40_RS23560 or QR40_RS00530
   MetaNetX MNXR80560

26. anteisoheptadecanoyl-cardiolipin synthase (CLPNSAI17), EC 2.7.8.-
   2 Phosphatidylglycerol (14-methyl-hexadecanoyl, anteiso-C17) <=> cardiolipin (14-methyl-hexadecanoyl, anteiso-C17) + Glycerol  (cytosol)
   Genes: QR40_RS23560 or QR40_RS00530
   MetaNetX MNXR80557

27. isotetradecanoyl-cardiolipin synthase (CLPNSI14), EC 2.7.8.-
   2 Phosphatidylglycerol (12-methyltridecanoyl, iso-C14) <=> cardiolipin (12-methyl-tridecanoyl, iso-C14) + Glycerol  (cytosol)
   Genes: QR40_RS00530 or QR40_RS23560
   MetaNetX MNXR80558

28. isopentadecanoyl-cardiolipin synthase (CLPNSI15), EC 2.7.8.-
   2 Phosphatidylglycerol (13-methyltetradecanoyl, iso-C15) <=> cardiolipin (13-methyl-tetradecanoyl, iso-C15) + Glycerol  (cytosol)
   Genes: QR40_RS00530 or QR40_RS23560
   MetaNetX MNXR80559

29. isohexadecanoyl-cardiolipin synthase (CLPNSI16), EC 2.7.8.-
   2 Phosphatidylglycerol (14-methylpentadecanoyl, iso-C16) <=> cardiolipin (14-methyl-pentadecanoyl, iso-C16) + Glycerol  (cytosol)
   Genes: QR40_RS23560 or QR40_RS00530
   MetaNetX MNXR80561

30. isoheptadecanoyl-cardiolipin synthase (CLPNSI17), EC 2.7.8.-
   2 Phosphatidylglycerol (15-methyl-hexadecanoyl, iso-C17) <=> cardiolipin (15-methyl-hexadecanoyl, iso-C17) + Glycerol  (cytosol)
   Genes: QR40_RS00530 or QR40_RS23560
   MetaNetX MNXR80556

31. Glycerol dehydrogenase (GLYCDx), EC 1.1.1.6
   Glycerol + NAD+ => glycerone + H+ + NADH  (cytosol)
   Genes: QR40_RS13470 or QR40_RS09250 or QR40_RS17390 or QR40_RS16720
   MetaNetX MNXR69172

32. dihydroxyacetone kinase (DHAK), EC 2.7.1.29
   ATP + glycerone => ADP + Dihydroxyacetone phosphate + H+  (cytosol)
   Genes: QR40_RS30570
   MetaNetX MNXR1537

33. Alkaline Phosphatase (ALKP), EC 3.1.3.1
   Dihydroxyacetone phosphate + H2O => glycerone + phosphate  (cytosol)
   Genes: QR40_RS04405 or QR40_RS11740
   MetaNetX MNXR662

34. Glycerol-3-Phosphate Dehydrogenase (NAD) (G3PD1), EC 1.1.1.94
   Glycerol 3-phosphate + NAD+ <=> Dihydroxyacetone phosphate + H+ + NADH  (cytosol)
   Genes: QR40_RS16405
   MetaNetX MNXR2438

35. Glycerol Kinase (GLYK), EC 2.7.1.30
   ATP + Glycerol => ADP + Glycerol 3-phosphate + H+  (cytosol)
   Genes: QR40_RS11455 or QR40_RS22300
   Rhea 21647; KEGG R00847; MetaNetX MNXR100348

36. glycerol-3-phosphate acyltransferase (C12:0) (G3PAT120), EC 2.3.1.15
   Dodecanoyl-ACP (n-C12:0ACP) + Glycerol 3-phosphate => 1-acyl-sn-glycerol 3-phosphate(2-) + acyl carrier protein  (cytosol)
   Genes: QR40_RS16265 and QR40_RS16400
   MetaNetX MNXR55513

37. 1-tetradecanoyl-sn-glycerol 3-phosphate O-acyltransferase (n-C12:0) (AGPAT120), EC 2.3.1.51
   1-acyl-sn-glycerol 3-phosphate(2-) + Dodecanoyl-ACP (n-C12:0ACP) => acyl carrier protein + 1,2-didodecanoyl-sn-glycerol 3-phosphate  (cytosol)
   Genes: QR40_RS07265 or QR40_RS27685
   MetaNetX MNXR68311

38. CDP-diacylglycerol synthetase (n-C12:0) (DASYN120), EC 2.7.7.41
   CTP + H+ + 1,2-didodecanoyl-sn-glycerol 3-phosphate => CDP-1,2-didodecanoylglycerol + Diphosphate  (cytosol)
   Genes: QR40_RS01250
   MetaNetX MNXR68647

39. Phosphatidylglycerol synthase (n-C12:0) (PGSA120), EC 2.7.8.5
   CDP-1,2-didodecanoylglycerol + Glycerol 3-phosphate => CMP + H+ + Phosphatidylglycerophosphate (didodecanoyl, n-C12:0)  (cytosol)
   Genes: QR40_RS02900 or QR40_RS05495 or QR40_RS22350
   MetaNetX MNXR69692

40. Phosphatidylserine syntase (n-C12:0) (PSSA120), EC 2.7.8.8
   CDP-1,2-didodecanoylglycerol + L-serine => CMP + H+ + phosphatidylserine (didodecanoyl, n-C12:0)  (cytosol)
   Genes: QR40_RS16305
   MetaNetX MNXR69812

41. Phosphatidylserine decarboxylase (n-C12:0) (PSD120), EC 4.1.1.65
   H+ + phosphatidylserine (didodecanoyl, n-C12:0) => CO2 + phosphatidylethanolamine (didodecanoyl, n-C12:0)  (cytosol)
   Genes: QR40_RS16310
   MetaNetX MNXR84034

42. Lysophospholipase L1 (2-acylglycerophosphotidate, n-C12:0) (LPLIPAL1A120), EC 3.1.1.5
   1-acyl-sn-glycerol 3-phosphate(2-) + H2O => laurate + Glycerol 3-phosphate + H+  (cytosol)
   Genes: QR40_RS16740 or QR40_RS08645
   MetaNetX MNXR3269

43. glycerol-3-phosphate acyltransferase (C14:0) (G3PAT140), EC 2.3.1.15
   Glycerol 3-phosphate + Myristoyl-ACP (n-C14:0ACP) => 1-tetradecanoyl-sn-glycerol 3-phosphate + acyl carrier protein  (cytosol)
   Genes: QR40_RS16265 and QR40_RS16400
   MetaNetX MNXR69065

44. 1-tetradecanoyl-sn-glycerol 3-phosphate O-acyltransferase (n-C14:0) (AGPAT140), EC 2.3.1.51
   1-tetradecanoyl-sn-glycerol 3-phosphate + Myristoyl-ACP (n-C14:0ACP) => acyl carrier protein + 1,2-ditetradecanoyl-sn-glycerol 3-phosphate  (cytosol)
   Genes: QR40_RS27685 or QR40_RS07265
   MetaNetX MNXR81582

45. Lysophospholipase L1 (2-acylglycerophosphotidate, n-C14:0) (LPLIPAL1A140), EC 3.1.1.5
   1-tetradecanoyl-sn-glycerol 3-phosphate + H2O => Glycerol 3-phosphate + H+ + tetradecanoate (n-C14:0)  (cytosol)
   Genes: QR40_RS16740 or QR40_RS08645
   MetaNetX MNXR3270

46. glycerol-3-phosphate acyltransferase (C14:1) (G3PAT141), EC 2.3.1.15
   Glycerol 3-phosphate + cis-tetradec-7-enoyl-[acyl-carrier protein] (n-C14:1) => 1-tetradec-7-enoyl-sn-glycerol 3-phosphate + acyl carrier protein  (cytosol)
   Genes: QR40_RS16400 and QR40_RS16265
   MetaNetX MNXR69066

47. 1-tetradec-7-enoyl-sn-glycerol 3-phosphate O-acyltransferase (n-C14:1) (AGPAT141), EC 2.3.1.51
   1-tetradec-7-enoyl-sn-glycerol 3-phosphate + cis-tetradec-7-enoyl-[acyl-carrier protein] (n-C14:1) => acyl carrier protein + 1,2-ditetradec-7-enoyl-sn-glycerol 3-phosphate  (cytosol)
   Genes: QR40_RS27685 or QR40_RS07265
   MetaNetX MNXR68313

48. CDP-diacylglycerol synthetase (n-C14:1) (DASYN141), EC 2.7.7.41
   CTP + H+ + 1,2-ditetradec-7-enoyl-sn-glycerol 3-phosphate => CDP-1,2-ditetradec-7-enoylglycerol + Diphosphate  (cytosol)
   Genes: QR40_RS01250
   MetaNetX MNXR68649

49. Phosphatidylglycerol synthase (n-C14:1) (PGSA141), EC 2.7.8.5
   CDP-1,2-ditetradec-7-enoylglycerol + Glycerol 3-phosphate => CMP + H+ + Phosphatidylglycerophosphate (ditetradec-7-enoyl, n-C14:1)  (cytosol)
   Genes: QR40_RS22350 or QR40_RS02900 or QR40_RS05495
   MetaNetX MNXR69694

50. Phosphatidylserine syntase (n-C14:1) (PSSA141), EC 2.7.8.8
   CDP-1,2-ditetradec-7-enoylglycerol + L-serine => CMP + H+ + phosphatidylserine (ditetradec-7-enoyl, n-C14:1)  (cytosol)
   Genes: QR40_RS16305
   MetaNetX MNXR69814

51. Phosphatidylserine decarboxylase (n-C14:1) (PSD141), EC 4.1.1.65
   H+ + phosphatidylserine (ditetradec-7-enoyl, n-C14:1) => CO2 + phosphatidylethanolamine (ditetradec-7-enoyl, n-C14:1)  (cytosol)
   Genes: QR40_RS16310
   MetaNetX MNXR94266

52. Lysophospholipase L1 (2-acylglycerophosphotidate, n-C14:1) (LPLIPAL1A141), EC 3.1.1.5
   1-tetradec-7-enoyl-sn-glycerol 3-phosphate + H2O => Glycerol 3-phosphate + H+ + tetradecenoate (n-C14:1)  (cytosol)
   Genes: QR40_RS08645 or QR40_RS16740
   MetaNetX MNXR69333

53. glycerol-3-phosphate acyltransferase (C16:0) (G3PAT160), EC 2.3.1.15
   Glycerol 3-phosphate + Palmitoyl-ACP (n-C16:0ACP) => 1-hexadecanoyl-sn-glycerol 3-phosphate + acyl carrier protein  (cytosol)
   Genes: QR40_RS16400 and QR40_RS16265
   MetaNetX MNXR69067

54. palmitoyl-1-acylglycerol-3-phosphate O-acyltransferase (ACOAAGPAT160), EC 2.3.1.51
   1-hexadecanoyl-sn-glycerol 3-phosphate + Palmitoyl-CoA (n-C16:0CoA) => CoA + 1,2-dihexadecanoyl-sn-glycerol 3-phosphate  (cytosol)
   Genes: QR40_RS07265 or QR40_RS27685
   MetaNetX MNXR94332

55. CDP-diacylglycerol synthetase (n-C16:0) (DASYN160), EC 2.7.7.41
   CTP + H+ + 1,2-dihexadecanoyl-sn-glycerol 3-phosphate => CDP-1,2-dihexadecanoylglycerol + Diphosphate  (cytosol)
   Genes: QR40_RS01250
   MetaNetX MNXR82153

56. Phosphatidylglycerol synthase (n-C16:0) (PGSA160), EC 2.7.8.5
   CDP-1,2-dihexadecanoylglycerol + Glycerol 3-phosphate => CMP + H+ + Phosphatidylglycerophosphate (dihexadecanoyl, n-C16:0)  (cytosol)
   Genes: QR40_RS22350 or QR40_RS05495 or QR40_RS02900
   MetaNetX MNXR69695

57. Phosphatidylserine syntase (n-C16:0) (PSSA160), EC 2.7.8.8
   CDP-1,2-dihexadecanoylglycerol + L-serine => CMP + H+ + phosphatidylserine (dihexadecanoyl, n-C16:0)  (cytosol)
   Genes: QR40_RS16305
   MetaNetX MNXR69815

58. Phosphatidylserine decarboxylase (n-C16:0) (PSD160), EC 4.1.1.65
   H+ + phosphatidylserine (dihexadecanoyl, n-C16:0) => CO2 + phosphatidylethanolamine (dihexadecanoyl, n-C16:0)  (cytosol)
   Genes: QR40_RS16310
   MetaNetX MNXR69804

59. 1-hexadecanoyl-sn-glycerol 3-phosphate O-acyltransferase (n-C16:0) (AGPAT160), EC 2.3.1.51
   1-hexadecanoyl-sn-glycerol 3-phosphate + Palmitoyl-ACP (n-C16:0ACP) => acyl carrier protein + 1,2-dihexadecanoyl-sn-glycerol 3-phosphate  (cytosol)
   Genes: QR40_RS07265 or QR40_RS27685
   MetaNetX MNXR81583

60. Lysophospholipase L1 (2-acylglycerophosphotidate, n-C16:0) (LPLIPAL1A160), EC 3.1.1.5
   1-hexadecanoyl-sn-glycerol 3-phosphate + H2O => Glycerol 3-phosphate + H+ + Hexadecanoate (n-C16:0)  (cytosol)
   Genes: QR40_RS16740 or QR40_RS08645
   MetaNetX MNXR69334

61. glycerol-3-phosphate acyltransferase (C16:1) (G3PAT161), EC 2.3.1.15
   Glycerol 3-phosphate + cis-hexadec-9-enoyl-[acyl-carrier protein] (n-C16:1) => 1-hexadec-9-enoyl-sn-glycerol 3-phosphate + acyl carrier protein  (cytosol)
   Genes: QR40_RS16265 and QR40_RS16400
   MetaNetX MNXR82925

62. 1-hexadec-7-enoyl-sn-glycerol 3-phosphate O-acyltransferase (n-C16:1) (AGPAT161), EC 2.3.1.51
   1-hexadec-9-enoyl-sn-glycerol 3-phosphate + cis-hexadec-9-enoyl-[acyl-carrier protein] (n-C16:1) => acyl carrier protein + 1,2-dihexadec-9-enoyl-sn-glycerol 3-phosphate  (cytosol)
   Genes: QR40_RS07265 or QR40_RS27685
   MetaNetX MNXR81585

63. CDP-diacylglycerol synthetase (n-C16:1) (DASYN161), EC 2.7.7.41
   CTP + H+ + 1,2-dihexadec-9-enoyl-sn-glycerol 3-phosphate => CDP-1,2-dihexadec-9-enoylglycerol + Diphosphate  (cytosol)
   Genes: QR40_RS01250
   MetaNetX MNXR68652

64. Phosphatidylglycerol synthase (n-C16:1) (PGSA161), EC 2.7.8.5
   CDP-1,2-dihexadec-9-enoylglycerol + Glycerol 3-phosphate => CMP + H+ + Phosphatidylglycerophosphate (dihexadec-9-enoyl, n-C16:1)  (cytosol)
   Genes: QR40_RS05495 or QR40_RS02900 or QR40_RS22350
   MetaNetX MNXR69697

65. Phosphatidylserine syntase (n-C16:1) (PSSA161), EC 2.7.8.8
   CDP-1,2-dihexadec-9-enoylglycerol + L-serine => CMP + H+ + phosphatidylserine (dihexadec-9-enoyl, n-C16:1)  (cytosol)
   Genes: QR40_RS16305
   MetaNetX MNXR69816

66. Phosphatidylserine decarboxylase (n-C16:1) (PSD161), EC 4.1.1.65
   H+ + phosphatidylserine (dihexadec-9-enoyl, n-C16:1) => CO2 + phosphatidylethanolamine (dihexadec-9enoyl, n-C16:1)  (cytosol)
   Genes: QR40_RS16310
   MetaNetX MNXR84036

67. Lysophospholipase L1 (2-acylglycerophosphotidate, n-C16:1) (LPLIPAL1A161), EC 3.1.1.5
   1-hexadec-9-enoyl-sn-glycerol 3-phosphate + H2O => Glycerol 3-phosphate + H+ + Hexadecenoate (n-C16:1)  (cytosol)
   Genes: QR40_RS08645 or QR40_RS16740
   MetaNetX MNXR80380

68. glycerol-3-phosphate acyltransferase (C18:0) (G3PAT180), EC 2.3.1.15
   Glycerol 3-phosphate + Octadecanoyl-ACP (n-C18:0ACP) => 1-octadecanoyl-sn-glycerol 3-phosphate + acyl carrier protein  (cytosol)
   Genes: QR40_RS16265 and QR40_RS16400
   MetaNetX MNXR82926

69. 1-octadecanoyl-sn-glycerol 3-phosphate O-acyltransferase (n-C18:0) (AGPAT180), EC 2.3.1.51
   1-octadecanoyl-sn-glycerol 3-phosphate + Octadecanoyl-ACP (n-C18:0ACP) => acyl carrier protein + 1,2-dioctadecanoyl-sn-glycerol 3-phosphate  (cytosol)
   Genes: QR40_RS07265 or QR40_RS27685
   MetaNetX MNXR81586

70. Lysophospholipase L1 (2-acylglycerophosphotidate, n-C18:0) (LPLIPAL1A180), EC 3.1.1.5
   1-octadecanoyl-sn-glycerol 3-phosphate + H2O => Glycerol 3-phosphate + H+ + octadecanoate (n-C18:0)  (cytosol)
   Genes: QR40_RS16740 or QR40_RS08645
   MetaNetX MNXR69336

71. glycerol-3-phosphate acyltransferase (C18:1) (G3PAT181), EC 2.3.1.15
   Glycerol 3-phosphate + cis-octadec-11-enoyl-[acyl-carrier protein] (n-C18:1) => 1-octadec-11-enoyl-sn-glycerol 3-phosphate + acyl carrier protein  (cytosol)
   Genes: QR40_RS16265 and QR40_RS16400
   MetaNetX MNXR82928

72. 1-octadec-7-enoyl-sn-glycerol 3-phosphate O-acyltransferase (n-C18:1) (AGPAT181), EC 2.3.1.51
   1-octadec-11-enoyl-sn-glycerol 3-phosphate + cis-octadec-11-enoyl-[acyl-carrier protein] (n-C18:1) => acyl carrier protein + 1,2-dioctadec-11-enoyl-sn-glycerol 3-phosphate  (cytosol)
   Genes: QR40_RS27685 or QR40_RS07265
   MetaNetX MNXR81588

73. CDP-diacylglycerol synthetase (n-C18:1) (DASYN181), EC 2.7.7.41
   CTP + H+ + 1,2-dioctadec-11-enoyl-sn-glycerol 3-phosphate => CDP-1,2-dioctadec-11-enoylglycerol + Diphosphate  (cytosol)
   Genes: QR40_RS01250
   MetaNetX MNXR68654

74. Phosphatidylglycerol synthase (n-C18:1) (PGSA181), EC 2.7.8.5
   CDP-1,2-dioctadec-11-enoylglycerol + Glycerol 3-phosphate => CMP + H+ + Phosphatidylglycerophosphate (dioctadec-11-enoyl, n-C18:1)  (cytosol)
   Genes: QR40_RS05495 or QR40_RS02900 or QR40_RS22350
   MetaNetX MNXR69699

75. Phosphatidylserine syntase (n-C18:1) (PSSA181), EC 2.7.8.8
   CDP-1,2-dioctadec-11-enoylglycerol + L-serine => CMP + H+ + phosphatidylserine (dioctadec-11-enoyl, n-C18:1)  (cytosol)
   Genes: QR40_RS16305
   MetaNetX MNXR69818

76. Phosphatidylserine decarboxylase (n-C18:1) (PSD181), EC 4.1.1.65
   H+ + phosphatidylserine (dioctadec-11-enoyl, n-C18:1) => CO2 + phosphatidylethanolamine (dioctadec-11-enoyl, n-C18:1)  (cytosol)
   Genes: QR40_RS16310
   MetaNetX MNXR69807

77. Lysophospholipase L1 (2-acylglycerophosphotidate, n-C18:1) (LPLIPAL1A181), EC 3.1.1.5
   1-octadec-11-enoyl-sn-glycerol 3-phosphate + H2O => Glycerol 3-phosphate + H+ + octadecenoate (n-C18:1)  (cytosol)
   Genes: QR40_RS08645 or QR40_RS16740
   MetaNetX MNXR69337

78. anteisopentadecanoyl-glycerol-3-phosphate O-acyltransferase (G3PATAI15), EC 2.3.1.15
   fa4coa,Anteiso-C15:0 CoA Anteisopentadecanoyl-CoA + Glycerol 3-phosphate + H+ => 1-anteisopentadecanoyl-sn-glycerol 3-phosphate (12-methyl-tetradecanoyl, anteiso-C15) + CoA  (cytosol)
   Genes: QR40_RS16400 and QR40_RS16265
   MetaNetX MNXR28666

79. anteisopentadecanoyl-1-acylglycerol-3-phosphate O-acyltransferase (ACOAAGPATAI15), EC 2.3.1.51
   1-anteisopentadecanoyl-sn-glycerol 3-phosphate (12-methyl-tetradecanoyl, anteiso-C15) + fa4coa,Anteiso-C15:0 CoA Anteisopentadecanoyl-CoA => CoA + H+ + 1,2-dianteisopentadecanoyl-sn-glycerol 3-phosphate (12-methyl-tetradecanoyl, anteiso-C15)  (cytosol)
   Genes: QR40_RS07265 or QR40_RS27685
   MetaNetX MNXR28675

80. anteisopentadecanoyl-phosphatidate cytidylyltransferase (DASYNAI15), EC 2.7.7.41
   CTP + H+ + 1,2-dianteisopentadecanoyl-sn-glycerol 3-phosphate (12-methyl-tetradecanoyl, anteiso-C15) => CDP-1,2-dianteisopentadecanoylglycerol (12-methyl-tetradecanoyl, anteiso-C15) + Diphosphate  (cytosol)
   Genes: QR40_RS01250
   MetaNetX MNXR80505

81. anteisopentadecanoyl-CDPdiacylglycerolsn-glycerol-3-phosphate 3-phosphatidyltransferase (PGSAAI15), EC 2.7.8.5
   CDP-1,2-dianteisopentadecanoylglycerol (12-methyl-tetradecanoyl, anteiso-C15) + Glycerol 3-phosphate => CMP + H+ + Phosphatidylglycerophosphate (12-methyl-tetradecanoyl, anteiso-C15)  (cytosol)
   Genes: QR40_RS22350 or QR40_RS02900 or QR40_RS05495
   MetaNetX MNXR28720

82. anteisopentadecanoyl-CDPdiacylglycerol-serine O-phosphatidyltransferase (PSSAAI15), EC 2.7.8.8
   CDP-1,2-dianteisopentadecanoylglycerol (12-methyl-tetradecanoyl, anteiso-C15) + L-serine => CMP + H+ + Phosphatidylserine (12-methyl-tetradecanoyl, anteiso-C15)  (cytosol)
   Genes: QR40_RS16305
   MetaNetX MNXR28687

83. anteisopentadecanoyl-phosphatidylserine decarboxylase (PSDAI15), EC 4.1.1.65
   H+ + Phosphatidylserine (12-methyl-tetradecanoyl, anteiso-C15) => CO2 + Phosphatidylethanolamine (12-methyl-tetradecanoyl, anteiso-C15)  (cytosol)
   Genes: QR40_RS16310
   MetaNetX MNXR28693

84. anteisoheptadecanoyl-glycerol-3-phosphate O-acyltransferase (G3PATAI17), EC 2.3.1.15
   fa12coa,Anteiso-C17:0 CoA Anteisoheptadecanoyl-CoA + Glycerol 3-phosphate => 1-anteisoheptadecanoyl-sn-glycerol 3-phosphate (14-methyl-hexadecanoyl, anteiso-C17) + CoA  (cytosol)
   Genes: QR40_RS16265 and QR40_RS16400
   MetaNetX MNXR28663

85. anteisoheptadecanoyl-1-acylglycerol-3-phosphate O-acyltransferase (ACOAAGPATAI17), EC 2.3.1.51
   1-anteisoheptadecanoyl-sn-glycerol 3-phosphate (14-methyl-hexadecanoyl, anteiso-C17) + fa12coa,Anteiso-C17:0 CoA Anteisoheptadecanoyl-CoA => CoA + 1,2-dianteisoheptadecanoyl-sn-glycerol 3-phosphate (14-methyl-hexadecanoyl, anteiso-C17)  (cytosol)
   Genes: QR40_RS07265 or QR40_RS27685
   MetaNetX MNXR28671